Pathway: Alanine, aspartate and glutamate metabolism - Pectobacterium parmentieri RNS 08-42-1A
KEGG pathway ppar00250
Organism: Pectobacterium parmentieri RNS 08-42-1A (Prokaryotes > Bacteria > Enterobacteria > Pectobacterium)
The steps and any description are KEGG's general ones. This genome's genes are matched to them by orthology.
Class: Metabolism > Amino acid metabolism

GABA (gamma-Aminobutyrate) shunt (module M00027, partly present):
(1) L-Glutamate => 4-Aminobutanoate. Reaction R00261. No gene is listed for this step.
(2) 4-Aminobutanoate <=> Succinate semialdehyde. 4-Aminobutanoate + 2-Oxoglutarate <=> Succinate semialdehyde + L-Glutamate (R01648, EC 2.6.1.19). Catalysed by 4-aminobutyrate aminotransferase: A8F97_05920.
(3) Succinate semialdehyde => Succinate. Succinate semialdehyde + NAD+ + H2O <=> Succinate + NADH + H+ (R00713, EC 1.2.1.16). Catalysed by succinate-semialdehyde dehydrogenase / glutarate-semialdehyde dehydrogenase: gabD (A8F97_05925). Alternatively: Succinate semialdehyde + NADP+ + H2O <=> Succinate + NADPH + H+ (R00714, EC 1.2.1.16, 1.2.1.79). Catalysed by succinate-semialdehyde dehydrogenase / glutarate-semialdehyde dehydrogenase: gabD.

Further reactions:
L-Glutamate <=> Ammonia + 2-Oxoglutarate. L-Glutamate + NADP+ + H2O <=> 2-Oxoglutarate + Ammonia + NADPH + H+ (R00248, EC 1.4.1.13, 1.4.1.4). Catalysed by glutamate dehydrogenase (NADP+): A8F97_19040; glutamate synthase (NADPH) large chain: A8F97_16835; glutamate synthase (NADPH) small chain: A8F97_16840.
L-Glutamine + 2-Oxoglutarate => L-Glutamate. 2 L-Glutamate + NADP+ <=> L-Glutamine + 2-Oxoglutarate + NADPH + H+ (R00114, EC 1.4.1.13). Catalysed by glutamate synthase (NADPH) large chain: A8F97_16835; glutamate synthase (NADPH) small chain: A8F97_16840.
L-Glutamate => L-Glutamine. ATP + L-Glutamate + Ammonia <=> ADP + Orthophosphate + L-Glutamine (R00253, EC 6.3.1.2). Catalysed by glutamine synthetase: A8F97_18935.
L-Glutamine => Ammonia + L-Glutamate. L-Glutamine + H2O <=> L-Glutamate + Ammonia (R00256, EC 6.3.5.5). Catalysed by carbamoyl-phosphate synthase large subunit: A8F97_22285; carbamoyl-phosphate synthase small subunit: A8F97_22280.
L-Glutamine => Carbamoyl phosphate. 2 ATP + L-Glutamine + HCO3- + H2O <=> 2 ADP + Orthophosphate + L-Glutamate + Carbamoyl phosphate (R00575, EC 6.3.5.5). Catalysed by carbamoyl-phosphate synthase large subunit: A8F97_22285; carbamoyl-phosphate synthase small subunit: A8F97_22280.
2-Oxoglutaramate => 2-Oxoglutarate. 2-Oxoglutaramate + H2O <=> 2-Oxoglutarate + Ammonia (R00269, EC 3.5.1.3). Catalysed by omega-amidase: A8F97_01330.
L-Glutamine => D-Glucosamine 6-phosphate. L-Glutamine + D-Fructose 6-phosphate <=> L-Glutamate + D-Glucosamine 6-phosphate (R00768, EC 2.6.1.16). Catalysed by glutamine---fructose-6-phosphate transaminase (isomerizing): A8F97_18625.
L-Glutamine => 5-Phosphoribosylamine. 5-Phosphoribosylamine + Diphosphate + L-Glutamate <=> L-Glutamine + 5-Phospho-alpha-D-ribose 1-diphosphate + H2O (R01072, EC 2.4.2.14). Catalysed by amidophosphoribosyltransferase: A8F97_11405.
(S)-1-Pyrroline-5-carboxylate <=> L-Glutamate. (S)-1-Pyrroline-5-carboxylate + NAD+ + 2 H2O <=> L-Glutamate + NADH + H+ (R00707, EC 1.2.1.88). Catalysed by RHH-type transcriptional regulator, proline utilization regulon repressor / proline dehydrogenase / delta 1-pyrroline-5-carboxylate dehydrogenase: putA (A8F97_20435).
(S)-1-Pyrroline-5-carboxylate <=> L-Glutamate. (S)-1-Pyrroline-5-carboxylate + NADP+ + 2 H2O <=> L-Glutamate + NADPH + H+ (R00708, EC 1.2.1.88). Catalysed by RHH-type transcriptional regulator, proline utilization regulon repressor / proline dehydrogenase / delta 1-pyrroline-5-carboxylate dehydrogenase: putA.
L-Alanine <=> Pyruvate. L-Alanine + 2-Oxoglutarate <=> Pyruvate + L-Glutamate (R00258, EC 2.6.1.2). Catalysed by alanine-synthesizing transaminase: A8F97_11310.
2-Oxosuccinamate => Oxaloacetate. 2-Oxosuccinamate + H2O <=> Oxaloacetate + Ammonia (R00348, EC 3.5.1.3). Catalysed by omega-amidase: A8F97_01330.
L-Aspartate <=> Oxaloacetate. L-Aspartate + 2-Oxoglutarate <=> Oxaloacetate + L-Glutamate (R00355, EC 2.6.1.1). Catalysed by aspartate aminotransferase: A8F97_08580.
L-Aspartate => Oxaloacetate. L-Aspartate + H2O + Oxygen <=> Oxaloacetate + Ammonia + Hydrogen peroxide (R00357, EC 1.4.3.16). Catalysed by L-aspartate oxidase: A8F97_12875.
L-Aspartate => L-Asparagine. ATP + L-Aspartate + Ammonia <=> AMP + Diphosphate + L-Asparagine (R00483, EC 6.3.1.1). Catalysed by aspartate--ammonia ligase: A8F97_18760.
L-Asparagine => L-Aspartate. L-Asparagine + H2O <=> L-Aspartate + Ammonia (R00485, EC 3.5.1.1). Catalysed by L-asparaginase: A8F97_07305, A8F97_02085; L-asparaginase / beta-aspartyl-peptidase: A8F97_19425.
L-Aspartate => Fumarate. L-Aspartate <=> Fumarate + Ammonia (R00490, EC 4.3.1.1). Catalysed by aspartate ammonia-lyase: A8F97_15980, A8F97_15335.
L-Aspartate <=> D-Aspartate (R00491, EC 5.1.1.13). Catalysed by aspartate racemase: A8F97_09760, A8F97_09885, A8F97_05280.
L-Aspartate <=> L-Asparagine. ATP + L-Aspartate + L-Glutamine + H2O <=> AMP + Diphosphate + L-Asparagine + L-Glutamate (R00578, EC 6.3.5.4). Catalysed by asparagine synthase (glutamine-hydrolysing): asnB (A8F97_03025).
L-Aspartate => N6-(1,2-Dicarboxyethyl)-AMP. GTP + IMP + L-Aspartate <=> GDP + Orthophosphate + N6-(1,2-Dicarboxyethyl)-AMP (R01135, EC 6.3.4.4). Catalysed by adenylosuccinate synthase: A8F97_21940.
N6-(1,2-Dicarboxyethyl)-AMP => Fumarate. N6-(1,2-Dicarboxyethyl)-AMP <=> Fumarate + AMP (R01083, EC 4.3.2.2). Catalysed by adenylosuccinate lyase: A8F97_20565, A8F97_08115.
L-Aspartate => N-Carbamoyl-L-aspartate. Carbamoyl phosphate + L-Aspartate <=> Orthophosphate + N-Carbamoyl-L-aspartate (R01397, EC 2.1.3.2). Catalysed by aspartate carbamoyltransferase catalytic subunit: A8F97_16335; aspartate carbamoyltransferase regulatory subunit: A8F97_16340.
L-Aspartate => N-(L-Arginino)succinate. ATP + L-Citrulline + L-Aspartate <=> AMP + Diphosphate + N-(L-Arginino)succinate (R01954, EC 6.3.4.5). Catalysed by argininosuccinate synthase: A8F97_19300.
N-(L-Arginino)succinate => Fumarate. N-(L-Arginino)succinate <=> Fumarate + L-Arginine (R01086, EC 4.3.2.1). Catalysed by argininosuccinate lyase: A8F97_20205.

Compounds on the reference map, across all species:
Ammonia; Pyruvate; L-Glutamate; 2-Oxoglutarate; Oxaloacetate; L-Alanine; Succinate; L-Aspartate; L-Glutamine; Fumarate; L-Asparagine; Citrate; Carbamoyl phosphate; Succinate semialdehyde; 4-Aminobutanoate; D-Glucosamine 6-phosphate; D-Aspartate; N-Carbamoyl-L-aspartate; 2-Oxoglutaramate; N-Acetyl-L-aspartate; 2-Oxosuccinamate; 5-Phosphoribosylamine; N-(L-Arginino)succinate; N6-(1,2-Dicarboxyethyl)-AMP; (S)-1-Pyrroline-5-carboxylate; N-Acetylaspartylglutamate; beta-Citryl-L-glutamate; N-Acetylaspartylglutamylglutamate

Related pathways:
Glycolysis / Gluconeogenesis; Citrate cycle (TCA cycle); Arginine biosynthesis; Purine metabolism; Pyrimidine metabolism; Glycine, serine and threonine metabolism; Monobactam biosynthesis; Lysine biosynthesis; Arginine and proline metabolism; Histidine metabolism; beta-Alanine metabolism; Cyanoamino acid metabolism; D-Amino acid metabolism; Glutathione metabolism; Amino sugar and nucleotide sugar metabolism; Pyruvate metabolism; Glyoxylate and dicarboxylate metabolism; Butanoate metabolism; C5-Branched dibasic acid metabolism; Nicotinate and nicotinamide metabolism; Pantothenate and CoA biosynthesis; Porphyrin metabolism; Nitrogen metabolism
